# Chromatin organisation > nucleosome remodeling > other chromatin remodeling activities > Rad54-like group > chromatin remodeling factor (ATRX)

Organism: Oryza brachyantha
Source: MapMan bin assignment (PLAZA 5.0)

Genes assigned to this bin (1):
- LOC102712392 (protein CHROMATIN REMODELING 20)

Identifier: 12.4.8.1.2
Parent bin: Chromatin organisation > nucleosome remodeling > other chromatin remodeling activities > Rad54-like group
